Methionine Metabolism in Pedobacter ruber DSM 24536
Subsystem of EMBL GEMs Pedobacter ruber DSM 24536, a genome-scale metabolic model of Pedobacter ruber DSM 24536. It holds 20 reactions and 17 genes.
The model file names no subsystems; reactions are grouped by the subsystem or pathway that their identifiers have in BiGG, VMH, KEGG or MetaCyc, so a group may be only a fragment of its pathway.

- Acetyl-CoA + L-Homoserine <-> CoA + O Acetyl L homoserine in the cytosol. Homoserine O trans acetylase (EC 2.3.1.31), encoded by WP_090705898.1.
- Hydrogen sulfide + O Acetyl L homoserine -> Acetate + H+ + L-Homocysteine in the cytosol. O acetylhomoserine  thiol  lyase (EC 2.5.1.49), encoded by WP_090704254.1 or WP_090705090.1 or WP_090705899.1.
- S-Adenosyl-L-homocysteine + H2O <-> Adenosine + L-Homocysteine in the cytosol. Adenosylhomocysteinase (EC 3.3.1.1), encoded by WP_090704326.1.
- L-Homocysteine + L-Serine -> L-Cystathionine + H2O in the cytosol. Cystathionine beta synthase (EC 4.2.1.22), encoded by WP_090699201.1.
- L-Cystathionine + H2O -> 2-Oxobutanoate + L-Cysteine + Ammonium in the cytosol. Cystathionine g lyase (EC 4.4.1.1), encoded by WP_090699122.1 or WP_090705090.1 or WP_090705901.1.
- L-Cysteine + O Acetyl L homoserine -> Acetate + L-Cystathionine + H+ in the cytosol. Metb1 (EC 2.5.1.48), encoded by WP_090705090.1.
- L-Cystathionine + H2O -> L-Homocysteine + Ammonium + Pyruvate in the cytosol. Cystathionine b-lyase (EC 4.4.1.8), encoded by WP_090704624.1.
- 5-Methyltetrahydrofolate + L-Homocysteine -> H+ + L-Methionine + 5,6,7,8-Tetrahydrofolate in the cytosol. Methionine synthase (EC 2.1.1.13), encoded by WP_090699940.1.
- ATP + H2O + L-Methionine -> S-Adenosyl-L-methionine + Phosphate + Diphosphate in the cytosol. Methionine adenosyltransferase (EC 2.5.1.6), encoded by WP_090706057.1.
- S-Adenosyl-L-methionine + Cytosine <-> S-Adenosyl-L-homocysteine + H+ + 5-Methylcytosine in the cytosol. Cytosine 5 methyltransferase (EC 2.1.1.37), no gene assigned.
- H2O + L-Methionine -> 2-Oxobutanoate + Ammonium + Methanethiol in the cytosol. Methionine g lyase (EC 4.4.1.11), encoded by WP_090705613.1.
- Hydrogen peroxide + L-Methionine -> H2O + L-Methionine Sulfoxide in the cytosol. Methionine oxidation (spontaneous), spontaneous (no gene).
- L-Methionine Sulfoxide + Reduced thioredoxin -> H2O + L-Methionine + Oxidized thioredoxin in the cytosol. L-methionine-S-oxide reductase (EC 1.8.4.14), encoded by WP_090698363.1 or WP_090703428.1 or WP_090707030.1 or (WP_090700793.1 and WP_090703428.1).
- Hydrogen peroxide + L-Methionine -> H2O + L-methionine-R-sulfoxide in the cytosol. Methionine oxidation 2 (spontaneous), spontaneous (no gene).
- L-methionine-R-sulfoxide + Reduced thioredoxin -> H2O + L-Methionine + Oxidized thioredoxin in the cytosol. L-methionine-R-sulfoxide reductase (EC 1.8.4.14), encoded by WP_090698363.1 or WP_090704690.1.
- 5-Methyltetrahydrofolate + L-Homocysteine -> L-Methionine + 5,6,7,8-Tetrahydrofolate in the cytosol. METS (EC 2.1.1.13), encoded by WP_090699940.1.
- L-Cysteine + O-Succinyl-L-homoserine -> L-Cystathionine + H+ + Succinate in the cytosol. O-succinylhomoserine lyase (L-cysteine) (EC 2.5.1.48), encoded by WP_090699122.1 or WP_090704254.1 or WP_090705090.1 or (WP_090705090.1 and WP_090705613.1).
- L-Homoserine + Succinyl-CoA -> CoA + O-Succinyl-L-homoserine in the cytosol. Homoserine O-succinyltransferase (EC 2.3.1.46), no gene assigned.
- Hydrogen sulfide + O-Succinyl-L-homoserine -> H+ + L-Homocysteine + Succinate in the cytosol. O-succinylhomoserine lyase (H2S) (EC 2.5.1.48), encoded by WP_090699122.1 or WP_090705090.1.
- H2O + O-Succinyl-L-homoserine -> 2-Oxobutanoate + H+ + Ammonium + Succinate in the cytosol. O succinylhomoserine lyase  elimination   reversible (EC 4.2.99.9), encoded by WP_090699122.1 or WP_090705090.1 or (WP_090705090.1 and WP_090705613.1).